Pathway: O-Antigen repeat unit biosynthesis - Isoptericola variabilis
KEGG pathway iva00542
Organism: Isoptericola variabilis (Prokaryotes > Bacteria > Actinomycetota > Isoptericola)
The steps and any description are KEGG's general ones. This genome's genes are matched to them by orthology.
Class: Metabolism > Glycan biosynthesis and metabolism

O-antigen is a repetitive glycan polymer synthesized as the most variable part in the lipopolysaccharide (LPS) biosynthesis (map00541). Structural diversity of O-antigen repeat units results from genetic diversity as summarized here for completely sequenced Escherichia coli genomes, many of which are for pathogenic strains.

Genes:
* Isova_2308: Glycosyl transferase, family 4, conserved region-containing protein [K02851; EC 2.7.8.33, 2.7.8.35]
